One subsystem of EMBL GEMs Heliobacterium modesticaldum Ice1 Ice1 ATCC 51547, a genome-scale metabolic model of Heliobacterium modesticaldum Ice1 Ice1 ATCC 51547: 16 reactions and 24 genes.
The model file names no subsystems; reactions are grouped by the subsystem or pathway that their identifiers have in BiGG, VMH, KEGG or MetaCyc, so a group may be only a fragment of its pathway.

1. Enolase, EC 4.2.1.11
   D-Glycerate 2-phosphate <-> H2O + Phosphoenolpyruvate  (cytosol)
   Genes: WP_012281796.1 or WP_012282687.1

2. Pyruvate kinase, EC 2.7.1.40
   ADP + H+ + Phosphoenolpyruvate -> ATP + Pyruvate  (cytosol)
   Genes: WP_012281250.1 or WP_012282682.1

3. L-lactate dehydrogenase, EC 1.1.1.27
   L-Lactate + Nicotinamide adenine dinucleotide <-> H+ + Nicotinamide adenine dinucleotide - reduced + Pyruvate  (cytosol)
   Genes: WP_012283768.1

4. Hexokinase (D-glucose:ATP), EC 2.7.1.2
   ATP + D-Glucose -> ADP + D-Glucose 6-phosphate + H+  (cytosol)
   Genes: WP_012282313.1

5. Glucose-6-phosphate isomerase, EC 5.3.1.9
   D-Glucose 6-phosphate <-> D-Fructose 6-phosphate  (cytosol)
   Genes: WP_012281811.1

6. Phosphofructokinase, EC 2.7.1.11
   ATP + D-Fructose 6-phosphate -> ADP + D-Fructose 1,6-bisphosphate + H+  (cytosol)
   Genes: WP_012281252.1 or WP_012281277.1

7. Fructose-bisphosphate aldolase, EC 4.1.2.13
   D-Fructose 1,6-bisphosphate <-> Dihydroxyacetone phosphate + Glyceraldehyde 3-phosphate  (cytosol)
   Genes: WP_012282027.1 or WP_012282856.1

8. Triose-phosphate isomerase, EC 5.3.1.1
   Dihydroxyacetone phosphate <-> Glyceraldehyde 3-phosphate  (cytosol)
   Genes: WP_012282685.1 or WP_012282686.1

9. Glyceraldehyde-3-phosphate dehydrogenase, EC 1.2.1.59
   Glyceraldehyde 3-phosphate + Nicotinamide adenine dinucleotide + Phosphate <-> 3-Phospho-D-glyceroyl phosphate + H+ + Nicotinamide adenine dinucleotide - reduced  (cytosol)
   Genes: WP_012281800.1 or WP_012282684.1

10. Glyceraldehyde-3-phosphate dehydrogenase (NAD(P)+) (phosphorylating), EC 1.2.1.59
   3-Phospho-D-glyceroyl phosphate + H+ + Nicotinamide adenine dinucleotide phosphate - reduced -> Glyceraldehyde 3-phosphate + Nicotinamide adenine dinucleotide phosphate + Phosphate  (cytosol)
   Genes: WP_041315542.1

11. Phosphoglycerate kinase, EC 2.7.2.3
   3-Phospho-D-glycerate + ATP <-> 3-Phospho-D-glyceroyl phosphate + ADP  (cytosol)
   Genes: WP_012282685.1

12. Fructose-bisphosphatase, EC 3.1.3.11
   D-Fructose 1,6-bisphosphate + H2O -> D-Fructose 6-phosphate + Phosphate  (cytosol)
   Genes: WP_012282025.1

13. Phosphoglycerate mutase, EC 5.4.2.12
   D-Glycerate 2-phosphate <-> 3-Phospho-D-glycerate  (cytosol)
   Genes: WP_012281797.1 or WP_012282614.1 or WP_012283452.1

14. Glycogen phosphorylase
   Glycogen + Phosphate -> D-Glucose 1-phosphate  (cytosol)
   Genes: WP_012283599.1

15. Glucose-1-phosphate adenylyltransferase, EC 2.7.7.27
   ATP + D-Glucose 1-phosphate + H+ -> ADPglucose + Diphosphate  (cytosol)
   Genes: WP_012281989.1

16. Glycogen synthase (ADPGlc), EC 2.4.1.21
   ADPglucose -> ADP + Glycogen + H+  (cytosol)
   Genes: WP_012281284.1 or WP_012283098.1

Genes: WP_012281796.1, WP_012282687.1, WP_012282027.1, WP_012282856.1, WP_012282025.1, WP_012281800.1, WP_012282684.1, WP_041315542.1, WP_012283599.1, WP_012281284.1, WP_012283098.1, WP_012281989.1, WP_012282313.1, WP_012283768.1, WP_012281252.1, WP_012281277.1, WP_012281811.1, WP_012282685.1, WP_012281797.1, WP_012282614.1, WP_012283452.1, WP_012281250.1, WP_012282682.1, WP_012282686.1

Subsystem: Glycolysis / Gluconeogenesis